# Progesterone-mediated oocyte maturation - Vidua chalybeata (village indigobird)
KEGG pathway vcha04914
Organism: Vidua chalybeata (village indigobird) (Eukaryotes > Animals > Birds > Passeriformes)
Projected from a reference pathway through KEGG orthologs, so not all of it need apply to this organism.
Only part of this genome's gene assignments is listed here.
Class: Organismal Systems > Endocrine system

[Interactions and regulation (reference wiring, genes placed by orthology)]
  SPDYA activates CDK1.
  GNAI1/GNAI2/GNAI3 inhibits ADCY1 group (ADCY1, ADCY2, ADCY5, ADCY6, ADCY7, ADCY8, ADCY9).
  ADCY1 group is linked to PRKACB via 3',5'-Cyclic AMP.
  MOS activates MAP2K1 by phosphorylation.
  MAP2K1 activates MAPK1 by phosphorylation.
  MAPK1 activates RPS6KA3 group (RPS6KA3, RPS6KA2, RPS6KA6, RPS6KA1) by phosphorylation.
  PLK1 activates CDC25A by phosphorylation.
  CDC25A activates CDK1 by dephosphorylation.
  INS activates IGF1R.
  IGF1R acts indirectly on PIK3R1 group (PIK3R1, PIK3R3, PIK3R2, PIK3CB, PIK3CA, PIK3CD) and KRAS.
  PIK3R1 group is linked to AKT3/AKT1 via Phosphatidylinositol-3,4,5-trisphosphate/1-Phosphatidyl-1D-myo-inositol 3,4-bisphosphate.
  KRAS activates BRAF/RAF1.
  IGF1 activates IGF1R.

[Genes]
  PIK3CB (128792956): phosphatidylinositol-4,5-bisphosphate 3-kinase catalytic subunit alpha/beta/delta [K00922; EC 2.7.1.153]
  PIK3CA (128793042): phosphatidylinositol-4,5-bisphosphate 3-kinase catalytic subunit alpha/beta/delta [K00922; EC 2.7.1.153]
  PIK3CD (128798989): phosphatidylinositol-4,5-bisphosphate 3-kinase catalytic subunit alpha/beta/delta [K00922; EC 2.7.1.153]
  CDK1 (128791458): cyclin-dependent kinase 1 [K02087; EC 2.7.11.22, 2.7.11.23]
  MAD2L1 (128787016): mitotic spindle assembly checkpoint protein MAD2 [K02537]
  CPEB2 (128787666): cytoplasmic polyadenylation element-binding protein [K02602]
  CPEB3 (128791278): cytoplasmic polyadenylation element-binding protein [K02602]
  CPEB1 (128794486): cytoplasmic polyadenylation element-binding protein [K02602]
  CPEB4 (128795476): cytoplasmic polyadenylation element-binding protein [K02602]
  PIK3R1 (128781713): phosphoinositide-3-kinase regulatory subunit alpha/beta/delta [K02649]
  PIK3R3 (128792004): phosphoinositide-3-kinase regulatory subunit alpha/beta/delta [K02649]
  PIK3R2 (128800581): phosphoinositide-3-kinase regulatory subunit alpha/beta/delta [K02649]
  ANAPC1 (128785711): anaphase-promoting complex subunit 1 [K03348]
  ANAPC2 (128798430): anaphase-promoting complex subunit 2 [K03349]
  CDC27 (128800105): anaphase-promoting complex subunit 3 [K03350]
  ANAPC5 (128797333): anaphase-promoting complex subunit 5 [K03352]
  CDC16 (128784322): anaphase-promoting complex subunit 6 [K03353]
  ANAPC7 (128797425): anaphase-promoting complex subunit 7 [K03354]
  ANAPC10 (128787162): anaphase-promoting complex subunit 10 [K03357]
  ANAPC11 (128797773): anaphase-promoting complex subunit 11 [K03358]
  CDC26 (128798620): anaphase-promoting complex subunit 12 [K03359]
  PRKACB (128792067): protein kinase A [K04345; EC 2.7.11.11]
  BRAF (128788358): B-Raf proto-oncogene serine/threonine-protein kinase [K04365; EC 2.7.11.1]
  RAF1 (128793917): RAF proto-oncogene serine/threonine-protein kinase [K04366; EC 2.7.11.1]
  MOS (128801611): proto-oncogene serine/threonine-protein kinase mos [K04367; EC 2.7.11.1]
  MAP2K1 (128794638): mitogen-activated protein kinase kinase 1 [K04368; EC 2.7.12.2]
  MAPK1 (128796975): mitogen-activated protein kinase 1/3 [K04371; EC 2.7.11.24]
  RPS6KA3 (128783554): ribosomal protein S6 kinase alpha-1/2/3/6 [K04373; EC 2.7.11.1]
  RPS6KA2 (128785690): ribosomal protein S6 kinase alpha-1/2/3/6 [K04373; EC 2.7.11.1]
  RPS6KA6 (128795086): ribosomal protein S6 kinase alpha-1/2/3/6 [K04373; EC 2.7.11.1]
  RPS6KA1 (128799775): ribosomal protein S6 kinase alpha-1/2/3/6 [K04373; EC 2.7.11.1]
  MAPK10 (128787147): mitogen-activated protein kinase 8/9/10 (c-Jun N-terminal kinase) [K04440; EC 2.7.11.24]
  MAPK8 (128791294): mitogen-activated protein kinase 8/9/10 (c-Jun N-terminal kinase) [K04440; EC 2.7.11.24]
  MAPK9 (128795930): mitogen-activated protein kinase 8/9/10 (c-Jun N-terminal kinase) [K04440; EC 2.7.11.24]
  MAPK12 (128787726): p38 MAP kinase [K04441; EC 2.7.11.24]
  MAPK11 (128787727): p38 MAP kinase [K04441; EC 2.7.11.24]
  MAPK13 (128799516): p38 MAP kinase [K04441; EC 2.7.11.24]
  MAPK14 (128799517): p38 MAP kinase [K04441; EC 2.7.11.24]
  AKT3 (128785101): RAC serine/threonine-protein kinase [K04456; EC 2.7.11.1]
  AKT1 (128789564): RAC serine/threonine-protein kinase [K04456; EC 2.7.11.1]
  INS (128790092): insulin [K04526]
  GNAI1 (128788083): guanine nucleotide-binding protein G(i) subunit alpha [K04630]
  GNAI2 (128794115): guanine nucleotide-binding protein G(i) subunit alpha [K04630]
  GNAI3 (128799648): guanine nucleotide-binding protein G(i) subunit alpha [K04630]
  IGF1R (128794563): insulin-like growth factor 1 receptor [K05087; EC 2.7.10.1]
  IGF1 (128787861): insulin-like growth factor 1 [K05459]
  CCNA1 (128783838): cyclin-A [K06627]
  CCNA2 (128786829): cyclin-A [K06627]
  PLK1 (128796232): polo-like kinase 1 [K06631; EC 2.7.11.21]
  CDC25A (128784809): M-phase inducer phosphatase 1 [K06645; EC 3.1.3.48]
  KRAS (128788093): GTPase KRas [K07827]
  ADCY1 (128793496): adenylate cyclase 1 [K08041; EC 4.6.1.1]
  ADCY2 (128784440): adenylate cyclase 2 [K08042; EC 4.6.1.1]
  ADCY5 (128790848): adenylate cyclase 5 [K08045; EC 4.6.1.1]
  ADCY6 (128801516): adenylate cyclase 6 [K08046; EC 4.6.1.1]
  ADCY7 (128793578): adenylate cyclase 7 [K08047; EC 4.6.1.1]
  ADCY8 (128796809): adenylate cyclase 8 [K08048; EC 4.6.1.1]
  ADCY9 (128796024): adenylate cyclase 9 [K08049; EC 4.6.1.1]
  SPDYA (128784980): speedy [K08694]
  ANAPC13 (128793130): anaphase-promoting complex subunit 13 [K12456]
  MAD2L2 (128798858): mitotic spindle assembly checkpoint protein MAD2B [K13728]
  CCNB2 (128794578): G2/mitotic-specific cyclin-B2 [K21770]
  ANAPC15 (128802550): anaphase-promoting complex subunit 15 [K25228]
  ANAPC16 (128791143): anaphase-promoting complex subunit 16 [K25229]
